A KEGG organism pathway
Organism: Pteropus alecto (black flying fox) (Eukaryotes > Animals > Mammals > Chiroptera)
Genes are placed on KEGG's reference pathway by orthology. The organism may not use every step.

## Genes
DNTT (102888799): DNA nucleotidylexotransferase isoform X1 [K00977; EC 2.7.7.31]
POLL (102894809): DNA polymerase lambda isoform X1 [K03512; EC 2.7.7.7, 4.2.99.-]
POLM (102883214): DNA-directed DNA/RNA polymerase mu isoform X3 [K03513; EC 2.7.7.7]
FEN1 (102894568): flap endonuclease 1 [K04799; EC 3.1.-.-]
PRKDC (102895801): DNA-dependent protein kinase catalytic subunit isoform X1 [K06642; EC 2.7.11.1]
LIG4 (102888401): DNA ligase 4 isoform X1 [K10777; EC 6.5.1.1]
MRE11 (102878053): double-strand break repair protein MRE11 isoform X1 [K10865]
RAD50 (102890531): DNA repair protein RAD50 isoform X1 [K10866; EC 3.6.-.-]
XRCC6 (102890254): X-ray repair cross-complementing protein 6 [K10884]
XRCC5 (102890386): X-ray repair cross-complementing protein 5 [K10885]
XRCC4 (102881460): DNA repair protein XRCC4 isoform X1 [K10886]
DCLRE1C (102898649): protein artemis isoform X1 [K10887; EC 3.1.-.-]
NHEJ1 (102882950): non-homologous end-joining factor 1 [K10980]

Name of this pathway: Non-homologous end-joining - Pteropus alecto (black flying fox)
KEGG pathway pale03450
Class: Genetic Information Processing > Replication and repair

Nonhomologous end joining (NHEJ) eliminates DNA double-strand breaks (DSBs) by direct ligation. NHEJ involves binding of the KU heterodimer to double-stranded DNA ends, recruitment of DNA-PKcs (MRX complex in yeast), processing of ends, and recruitment of the DNA ligase IV (LIG4)-XRCC4 complex, which brings about ligation. A recent study shows that bacteria accomplish NHEJ using just two proteins (Ku and DNA ligase), whereas eukaryotes require many factors. NHEJ repairs DSBs at all stages of the cell cycle, bringing about the ligation of two DNA DSBs without the need for sequence homology, and so is error-prone.
